D-glucarate degradation in Teichococcus aestuarii

Class: Carbohydrate acid metabolism. Proteins placed by automatic annotation (unreviewed entries).

Sub-pathway: 2,5-dioxopentanoate from D-glucarate
Step 2 of 2: 5-dehydro-4-deoxyglucarate dehydratase (EC 4.2.1.41). Genes: kdgD (CR165_04365, A0A2U1V861)
  5-dehydro-4-deoxy-D-glucarate + H(+) = 2,5-dioxopentanoate + CO2 + H2O [RHEA:24608]
